Abscisic acid (ABA) mediated signaling

Organism: Triticum aestivum
Source: Plant Reactome R-TAE-3899351; GO: abscisic acid-activated signaling pathway (GO:0009738)

Inferred computationally, by protein orthology, from the curated rice pathway; names of forms and residue numbers follow that pathway's proteins.

Part of: ABA biosynthesis and mediated signaling; Response to Drought; HSFA7/ HSFA6B-regulatory network-induced by drought and ABA.; Response to salinity

Steps (the source gives no order; links and order are inferred where one step's product is used by another):

1. SnRK2 + ATP => phospho-SnRK2 + ADP
ATP + Homologues of SnRK2-like -> ADP + Homologues of phospho-SnRK2 like
Takes place in: cytosol
Catalyst: Homologues of SnRK2-like, protein kinase activity
Where:
  Homologues of SnRK2-like = any of LOC123102395, LOC123110571, LOC123119590
  Homologues of phospho-SnRK2 like = any of phospho-TraesCS5A02G069500 (LOC123102395), phospho-TraesCS5B02G075800 (LOC123110571), phospho-TraesCS5D02G081700 (LOC123119590)
  phospho-TraesCS5A02G069500 (LOC123102395): with phosphorylated residue
  phospho-TraesCS5B02G075800 (LOC123110571): with phosphorylated residue
  phospho-TraesCS5D02G081700 (LOC123119590): with phosphorylated residue
Next: step 3

2. CPK6-like + 6 Ca++ -> activated CPK6-like
4 Ca2+ + Homologues of CPK6 like -> Activated CPK6 like
Takes place in: cytosol
Negative regulators: PP2C
Where:
  Homologues of CPK6 like = any of LOC123054551, LOC543461, LOC123046692
  Activated CPK6 like = complex of 4 Ca2+, Homologues of CPK6 like
  PP2C = any of Homologues of PP2C-30, Homologues of PP2C-like
  Homologues of PP2C-30 = any of LOC123085413, LOC123097934, LOC123092625
  Homologues of PP2C-like = any of LOC123142367, LOC123064864, LOC123182802
Next: step 3

3. SLAC1-like + ATP => phospho-SLAC1-like + ATP
ATP [cytosol] + Homologues of SLAC1-like [plasma membrane] -> ADP [cytosol] + Homologues of phospho-SLAC1-like [plasma membrane]
Catalyst: Homologues of phospho-SnRK2 like [cytosol], protein kinase activity
Activators (+): Activated CPK6 like [cytosol]
Where:
  Homologues of SLAC1-like = any of LOC123054121, TraesCS2B02G416100, LOC123190013
  Homologues of phospho-SLAC1-like = any of phospho-TraesCS2D02G395700 (LOC123054121), phospho-TraesCS2B02G416100, phospho-TraesCS2A02G398000 (LOC123190013)
  phospho-TraesCS2D02G395700 (LOC123054121): with phosphorylated residue
  phospho-TraesCS2B02G416100: with phosphorylated residue
  phospho-TraesCS2A02G398000 (LOC123190013): with phosphorylated residue

4. PP2C and SAPK8 form an PP2C:SAPK8 complex
PP2C + Homologues of SnRK2-like -> PP2C:SnRK2 heterodimer
Takes place in: cytosol
Where:
  PP2C:SnRK2 heterodimer = complex of PP2C, Homologues of SnRK2-like

5. KAT1-like + ATP -> phospho-KAT1-like + ADP
Homologues of KAT1 like [plasma membrane] + ATP [cytosol] -> ADP [cytosol] + Homologues of phospho KAT1 like [plasma membrane]
Where:
  Homologues of KAT1 like = any of TraesCS6A02G160500, TraesCS6D02G152200, TraesCS6B02G190900
  Homologues of phospho KAT1 like = any of phospho-TraesCS6A02G160500, phospho-TraesCS6D02G152200, phospho-TraesCS6B02G190900
  phospho-TraesCS6A02G160500: with phosphorylated residue
  phospho-TraesCS6D02G152200: with phosphorylated residue
  phospho-TraesCS6B02G190900: with phosphorylated residue

Participating genes (18): LOC123046692, LOC123054121, LOC123054551, LOC123064864, LOC123085413, LOC123092625, LOC123097934, LOC123102395, LOC123110571, LOC123119590, LOC123142367, LOC123182802, LOC123190013, LOC543461, TraesCS2B02G416100, TraesCS6A02G160500, TraesCS6B02G190900, TraesCS6D02G152200